Pathway: Penicillin and cephalosporin biosynthesis - Paraburkholderia acidiphila
KEGG pathway pacp00311
Organism: Paraburkholderia acidiphila (Prokaryotes > Bacteria > Betaproteobacteria > Paraburkholderia)
Genes are placed on KEGG's reference pathway by orthology. The organism may not use every step.
Class: Metabolism > Biosynthesis of other secondary metabolites

Penicillins (Penams) and cephalosporins (cephems) are beta-lactam antibiotics containing 6-aminopenicillanate (6-APA) and 7-aminocephalosporanate (7-ACA) nuclei, respectively. 6-APA and 7-ACA are key intermediates for a variety of semisynthetic penicillin and cephalosporin derivatives. Penicillins are produced only by fungi, while cephalosporins (including cephamycins) are produced by fungi and bacteria. Both antibiotics are synthesized from L-2-aminoadipate, L-cysteine and L-valine through a common pathway. It starts with the condensation of these three amino acids by the non-ribosomal peptide synthetase to form the tripeptide delta-(L-2-aminoadipyl)-L-cysteinyl-D-valine (ACV). The linear ACV tripeptide is then converted to bicyclic isopenicillin N by isopenicillin N synthase, in which the beta-lactam ring is formed. Isopenicillin N is the branch point of penicillin and cephalosporin pathways.

Reactions
Penicillin => 6-Aminopenicillanate. Penicillin + H2O <=> Carboxylate + 6-Aminopenicillanate (R02170, EC 3.5.1.11). Catalysed by penicillin G amidase: FAZ97_27355.
Penicillin => Penicilloic acid. Penicillin + H2O <=> Penicilloic acid (R06363, EC 3.5.2.6). Catalysed by beta-lactamase class A: bla (FAZ97_25165).
